aerobic respiration III (alternative oxidase pathway) in Fistulifera solaris
Subsystem of phaeogem Fistulifera solaris, a genome-scale metabolic model of Fistulifera solaris. It holds 3 reactions and 64 genes.

1. NADH dehydrogenase (ubiquinone) Fe-S protein 8
   NADH [cytosol] + a ubiquinone [cytosol] + 5 H+ [cytosol] ⇌ 4 H+ [extracellular] + NAD+ [cytosol] + a ubiquinol [cytosol]
   Genes: (FisN_8Lh288 and FisN_8Hh288) or (FisN_4Hh144 and FisN_4Lh144) or (FisN_16Lh310 and FisN_16Hh310) or (FisN_18Lh043 and FisN_18Hh043) or (FisN_1Lh552 and FisN_1Hh552) or (FisN_20Lh013 and FisN_20Hh013) or (FisN_21Hu254) or (FisN_13Hh034 and FisN_13Lh034) or (FisN_12Hh303 and FisN_12Lh303) or (FisN_5Lh385 and FisN_5Hh385) or (FisN_12Lh275 and FisN_12Hh275) or (FisN_13Lh049 and FisN_13Hh049) or (FisN_1Lh312 and FisN_1Hh312) or (FisN_2Lh505 and FisN_2Hh505) or (FisN_30Lh077 and FisN_30Hh077) or (FisN_6Hh217 and FisN_6Lh217) or (FisN_5Lh417 and FisN_5Hh417) or (FisN_17Lh026 and FisN_17Hh026) or (FisN_23Hh135 and FisN_23Lh135) or (FisN_4Hu524) or (FisN_5Hh433 and FisN_5Lh433) or (FisN_24Hh119 and FisN_24Lh119) or (FisN_5Lh305 and FisN_5Hh305) or (FisN_19Hh240 and FisN_19Lh240)

2. cyanide-insensitive oxidase
   2 a ubiquinol + dioxygen → 2 a ubiquinone + 2 H2O  (cytosol)
   Genes: (FisN_3Lh453 and FisN_3Hh453) or (FisN_8Lh079 and FisN_8Hh079) or (FisN_5Hh031 and FisN_5Lh031)

3. succinate dehydrogenase (ubiquinone) cytochrome b560 subunit
   a ubiquinone + succinate → a ubiquinol + fumarate  (cytosol)
   Genes: (FisN_18Lh084 and FisN_18Hh084) or (FisN_10Lh148 and FisN_10Hh148) or (FisN_11Lh010 and FisN_11Hh010) or (FisN_15Hh182 and FisN_15Lh182) or (FisN_17Hh111 and FisN_17Lh111) or (FisN_24Hh229 and FisN_24Lh229)